(R)-mevalonate biosynthesis in Fusarium gaditjirri

Class: Metabolic intermediate biosynthesis. Proteins placed by automatic annotation (unreviewed entries).

Sub-pathway: (R)-mevalonate from acetyl-CoA
Step 3 of 3: hydroxymethylglutaryl-CoA reductase (NADPH) (EC 1.1.1.34). Genes: HGR1 (A0A125RK29)
  (R)-mevalonate + 2 NADP(+) + CoA = (3S)-3-hydroxy-3-methylglutaryl-CoA + 2 NADPH + 2 H(+) [RHEA:15989]

Not placed at a step:
Other members. Genes: FGADI_9220 (A0A8H4T0C2)
